Organism: Ostreococcus lucimarinus
Source: MapMan bin assignment (Mercator4 X4, Ensembl Plants 39)

Genes assigned to this bin (1):
- OSTLU_4189 (predicted protein)

MapMan bin: Photosynthesis > calvin cycle > sedoheptulose-1,7-bisphosphatase
Identifier: 1.2.8
Parent bin: Photosynthesis > calvin cycle
